Cell cycle organisation > cytokinesis > cell-plate formation
Lolium perenne, MapMan bin assignment (PLAZA 5.0)

Identifier: 13.4.2
Parent bin: Cell cycle organisation > cytokinesis
Child terms with annotated genes: Cell cycle organisation > cytokinesis > cell-plate formation > protein kinase (alpha-AURORA/AUR) (1); Cell cycle organisation > cytokinesis > cell-plate formation > alpha-AURORA kinase activator (TPXL2/3) (1); Cell cycle organisation > cytokinesis > cell-plate formation > SNARE cell-plate vesicle fusion complex (7); Cell cycle organisation > cytokinesis > cell-plate formation > cell-plate-SNARE assembly protein (SEC11/KEULE) (3); Cell cycle organisation > cytokinesis > cell-plate formation > cell plate maturation factor (AIR9) (1); Cell cycle organisation > cytokinesis > cell-plate formation > phragmoplastin (DRP1) (3); Cell cycle organisation > cytokinesis > cell-plate formation > phragmoplastin-interacting factor (PHIP1) (2)

Cell cycle organisation > cytokinesis > cell-plate formation > protein kinase (alpha-AURORA/AUR) (1):
- V3.Lp_chr3_0G8392

Cell cycle organisation > cytokinesis > cell-plate formation > alpha-AURORA kinase activator (TPXL2/3) (1):
V3.Lp_chr7_0.1G510

Cell cycle organisation > cytokinesis > cell-plate formation > SNARE cell-plate vesicle fusion complex (7):
V3.Lp_chr2_0G10578, V3.Lp_chr2_0G110, V3.Lp_chr3_0G21642, V3.Lp_chr4_0G25700, V3.Lp_chr4_0G3458, V3.Lp_chr5_0G11682, V3.Lp_chr5_0G624

Cell cycle organisation > cytokinesis > cell-plate formation > cell-plate-SNARE assembly protein (SEC11/KEULE) (3):
- V3.Lp_chr2_0G976
- V3.Lp_chr6_0G4040
- V3.Lp_chr7_0.1G666

Cell cycle organisation > cytokinesis > cell-plate formation > cell plate maturation factor (AIR9) (1):
V3.Lp_chr2_0G12010

Cell cycle organisation > cytokinesis > cell-plate formation > phragmoplastin (DRP1) (3):
V3.Lp_chr2_0G30 V3.Lp_chr4_0G6902 V3.Lp_chr1_0G11396

Cell cycle organisation > cytokinesis > cell-plate formation > phragmoplastin-interacting factor (PHIP1) (2):
- V3.Lp_chr1_0G1214
- V3.Lp_chr4_0G27598
